Col13a1
Organism: Rattus norvegicus

Receptors in cell-cell communication lists:
- Itga11: listed by ConnectomeDB2025; inferred from the human pair; PMID 33306155
- Itgb1 (Integrin beta-1): listed by ConnectomeDB2025; inferred from the human pair; PMID 33306155